Organism: Chenopodium quinoa
Source: MapMan bin assignment (MapMan store resource 546)

Large subunit (2):
aur62033373-ra, aur62004284-ra

Small subunit (2):
aur62010627-ra, aur62017270-ra

MapMan bin: Amino acid metabolism > glutamate group amino acid biosynthesis > glutamate-derived amino acids > arginine > carbamoyl phosphate synthetase heterodimer
Identifier: 4.1.1.2.1
Parent bin: Amino acid metabolism > glutamate group amino acid biosynthesis > glutamate-derived amino acids > arginine
Child terms with annotated genes: Amino acid metabolism > glutamate group amino acid biosynthesis > glutamate-derived amino acids > arginine > carbamoyl phosphate synthetase heterodimer > large subunit (2); Amino acid metabolism > glutamate group amino acid biosynthesis > glutamate-derived amino acids > arginine > carbamoyl phosphate synthetase heterodimer > small subunit (2)
